EMBL GEMs Myroides phaeus DSM 23313: Fatty acid synthesis
Organism: Myroides phaeus DSM 23313
3 reactions and 2 genes.
The model file names no subsystems; reactions are grouped by the subsystem or pathway that their identifiers have in BiGG, VMH, KEGG or MetaCyc, so a group may be only a fragment of its pathway.

1. B-ketoacyl synthetase (octadecanoate), EC 2.3.1.41
   Acetyl-CoA + 23 H+ + 8 Malonyl-CoA + 16 NADPH -> 8 CO2 + 9 CoA + 7 H2O + 16 NADP+ + Octadecanoate (n-C18:0)  (cytosol)
   Genes: WP_090405393.1 and WP_090409919.1

2. B-ketoacyl synthetase (n-C18:1)
   Acetyl-CoA + 22 H+ + 8 Malonyl-CoA + 15 NADPH -> 8 CO2 + 9 CoA + 7 H2O + 15 NADP+ + Octadecenoate (n-C18:1)  (cytosol)
   Genes: WP_090405393.1 and WP_090409919.1

3. B-ketoacyl synthetase (n-C16:1)
   Acetyl-CoA + 19 H+ + 7 Malonyl-CoA + 13 NADPH -> 7 CO2 + 8 CoA + 6 H2O + Hexadecenoate (n-C16:1) + 13 NADP+  (cytosol)
   Genes: WP_090405393.1 and WP_090409919.1